Methylglyoxal degradation in Xylaria grammica

Class: Secondary metabolite metabolism. Proteins placed by automatic annotation (unreviewed entries).

Sub-pathway: (R)-lactate from methylglyoxal
Step 2 of 2: hydroxyacylglutathione hydrolase (EC 3.1.2.6). Genes: EKO27_g196 (A0A439DKP8)
  an S-(2-hydroxyacyl)glutathione + H2O = a 2-hydroxy carboxylate + glutathione + H(+) [RHEA:21864]
